L-alanine degradation via dehydrogenase pathway in Streptomyces oceani

Class: Amino-acid degradation. Proteins placed by automatic annotation (unreviewed entries).

Sub-pathway: NH(3) and pyruvate from L-alanine
Step 1 of 1: alanine dehydrogenase (EC 1.4.1.1). Genes: AN216_12935 (A0A1E7KGV1)
  L-alanine + NAD(+) + H2O = pyruvate + NH4(+) + NADH + H(+) [RHEA:18405]
